One subsystem of EMBL GEMs Alistipes inops 627, a genome-scale metabolic model of Alistipes inops 627: 4 reactions and 1 gene.
The model file names no subsystems; reactions are grouped by the subsystem or pathway that their identifiers have in BiGG, VMH, KEGG or MetaCyc, so a group may be only a fragment of its pathway.

reaction | equation | compartment | EC | gene rule | PMID
DCPDPS | Farnesyl diphosphate + 7 Isopentenyl diphosphate => 7 Diphosphate + (E,E,E,E,E,E,E,Z,Z) Decaprenyl diphosphate | cytosol | - | - | -
UDPDPS2 | Isopentenyl diphosphate + (E,E,E,E,E,E,E,Z,Z) Decaprenyl diphosphate => Diphosphate + Undecaprenyl diphosphate | cytosol | - | WP_022063916.1 | -
Decaprenyl synthase | Farnesyl diphosphate + 7 Isopentenyl diphosphate => 7 Diphosphate + All trans Decaprenyl diphosphate | cytosol | 2.5.1.91 | WP_022063916.1 | -
Undecaprenyl-diphosphate synthase | Isopentenyl diphosphate + All trans Decaprenyl diphosphate => Diphosphate + Undecaprenyl diphosphate | cytosol | - | WP_022063916.1 | -

Subsystem: Polyprenyl Metabolism